A KEGG organism pathway
Organism: Acidovorax carolinensis NA2 (Prokaryotes > Bacteria > Betaproteobacteria > Acidovorax)
The steps and any description are KEGG's general ones. This genome's genes are matched to them by orthology.

Interactions and regulation (reference wiring, genes placed by orthology)
CBP33_03305 [qseC] activates CBP33_03310 [qseB] by phosphorylation.
CBP33_03310 [qseB] induces expression of CBP33_05695 [flhD] and CBP33_05690 [flhC].

Genes
CBP33_12800: RNA chaperone Hfq [K03666]
CBP33_17060: anthranilate synthase component I [K01657; EC 4.1.3.27]
CBP33_17050: anthranilate/aminodeoxychorismate synthase component II [K01658; EC 4.1.3.27]
CBP33_00075: 3-deoxy-7-phosphoheptulonate synthase [K01626; EC 2.5.1.54]
CBP33_03515: 3-deoxy-7-phosphoheptulonate synthase [K01626; EC 2.5.1.54]
CBP33_03305: hypothetical protein [K07645; EC 2.7.13.3]
CBP33_03310: DNA-binding response regulator [K07666]
CBP33_05695: flagellar transcriptional regulator FlhD [K02403]
CBP33_05690: transcriptional regulator FlhC [K02402]
CBP33_05555: P-type conjugative transfer ATPase TrbB [K20527; EC 7.4.2.8]
CBP33_06950: P-type conjugative transfer ATPase TrbB [K20527; EC 7.4.2.8]
CBP33_05560: conjugal transfer protein TrbC [K20528]
CBP33_06945: conjugal transfer protein TrbC [K20528]
CBP33_05565: conjugal transfer protein TrbD [K20529]
CBP33_06940: conjugal transfer protein TrbD [K20529]
CBP33_05570: conjugal transfer protein TrbE [K20530; EC 7.4.2.8]
CBP33_06935: conjugal transfer protein TrbE [K20530; EC 7.4.2.8]
CBP33_05575: P-type conjugative transfer protein TrbJ [K20266]
CBP33_06930: P-type conjugative transfer protein TrbJ [K20266]
CBP33_05585: P-type conjugative transfer protein TrbL [K07344]
CBP33_06925: P-type conjugative transfer protein TrbL [K07344]
CBP33_05590: conjugal transfer protein TrbF [K20531]
CBP33_06920: conjugal transfer protein TrbF [K20531]
CBP33_05595: P-type conjugative transfer protein TrbG [K20532]
CBP33_06915: P-type conjugative transfer protein TrbG [K20532]
CBP33_05600: conjugal transfer protein TrbI [K20533]
CBP33_06910: conjugal transfer protein TrbI [K20533]
CBP33_00135: amino acid ABC transporter substrate-binding protein [K01999]
CBP33_00810: ABC transporter substrate-binding protein [K01999]
CBP33_02065: ABC transporter permease [K01999]
CBP33_06165: branched-chain amino acid ABC transporter substrate-binding protein [K01999]
CBP33_06685: ABC transporter permease [K01999]
CBP33_06840: hypothetical protein [K01999]
CBP33_08140: ABC transporter permease [K01999]
CBP33_08730: branched-chain amino acid ABC transporter substrate-binding protein [K01999]
CBP33_08875: branched chain amino acid ABC transporter substrate-binding protein [K01999]
CBP33_09380: branched chain amino acid ABC transporter substrate-binding protein [K01999]
CBP33_13295: ABC transporter permease [K01999]
CBP33_13585: ABC transporter substrate-binding protein [K01999]
CBP33_16220: ABC transporter permease [K01999]
CBP33_00145: branched-chain amino acid ABC transporter permease [K01997]
CBP33_00815: ABC transporter permease [K01997]
CBP33_02075: branched-chain amino acid ABC transporter permease [K01997]
CBP33_06700: branched-chain amino acid ABC transporter permease [K01997]
CBP33_08735: branched-chain amino acid ABC transporter permease [K01997]
CBP33_13290: branched-chain amino acid ABC transporter permease [K01997]
CBP33_14275: branched-chain amino acid ABC transporter permease [K01997]
CBP33_00140: branched-chain amino acid ABC transporter permease [K01998]
CBP33_02070: branched-chain amino acid ABC transporter permease [K01998]
CBP33_06705: branched-chain amino acid ABC transporter permease [K01998]
CBP33_08740: branched-chain amino acid ABC transporter permease [K01998]
CBP33_13285: branched-chain amino acid ABC transporter permease [K01998]
CBP33_14270: ABC transporter ATP-binding protein [K01998]
CBP33_00150: ABC transporter ATP-binding protein [K01995]
CBP33_00820: ABC transporter ATP-binding protein [K01995]
CBP33_02080: ABC transporter ATP-binding protein [K01995]
CBP33_06690: ABC transporter ATP-binding protein [K01995]
CBP33_08745: ABC transporter ATP-binding protein [K01995]
CBP33_13305: ABC transporter ATP-binding protein [K01995]
CBP33_14265: ABC transporter ATP-binding protein [K01995]
CBP33_00130: ABC transporter ATP-binding protein [K01996]
CBP33_00825: ABC transporter ATP-binding protein [K01996]
CBP33_02060: ABC transporter ATP-binding protein [K01996]
CBP33_06695: ABC transporter ATP-binding protein [K01996]
CBP33_08750: ABC transporter ATP-binding protein [K01996]
CBP33_13300: ABC transporter ATP-binding protein [K01996]
CBP33_14260: ABC transporter ATP-binding protein [K01996]
CBP33_00125: long-chain fatty acid--CoA ligase [K01897; EC 6.2.1.3]
CBP33_00685: acyl-CoA synthetase [K01897; EC 6.2.1.3]
CBP33_02085: long-chain fatty acid--CoA ligase [K01897; EC 6.2.1.3]
CBP33_02450: long-chain fatty acid--CoA ligase [K01897; EC 6.2.1.3]
CBP33_09715: long-chain fatty acid--CoA ligase [K01897; EC 6.2.1.3]
CBP33_17730: long-chain fatty acid--CoA ligase [K01897; EC 6.2.1.3]
CBP33_02090: Crp/Fnr family transcriptional regulator [K10914]
CBP33_08930: Crp/Fnr family transcriptional regulator [K10914]
CBP33_13465: riboflavin biosynthesis protein RibD [K11752; EC 3.5.4.26, 1.1.1.193]
CBP33_02895: multidrug transporter [K18139]
CBP33_04565: multidrug transporter [K18139]
CBP33_05870: RND transporter [K18139]
CBP33_06060: transporter [K18139]
CBP33_17375: RND transporter [K18139]
CBP33_00930: ABC transporter substrate-binding protein [K02035]
CBP33_03185: ABC transporter substrate-binding protein [K02035]
CBP33_11595: peptide ABC transporter substrate-binding protein [K02035]
CBP33_14785: ABC transporter substrate-binding protein [K02035]
CBP33_18615: ABC transporter substrate-binding protein [K02035]
CBP33_03175: ABC transporter permease [K02033]
CBP33_11590: ABC transporter permease [K02033]
CBP33_14765: ABC transporter permease [K02033]
CBP33_03190: ABC transporter permease [K02034]
CBP33_11585: ABC transporter permease [K02034]
CBP33_14770: peptide ABC transporter permease [K02034]
CBP33_03195: methionine ABC transporter ATP-binding protein [K02031]
CBP33_11570: microcin ABC transporter ATP-binding protein [K02031]
CBP33_14775: ABC transporter ATP-binding protein [K02031]
CBP33_03200: ABC transporter ATP-binding protein [K02032]
CBP33_14780: peptide ABC transporter ATP-binding protein [K02032]
CBP33_18620: membrane protein insertase YidC [K03217]
CBP33_01615: preprotein translocase subunit SecE [K03073]
CBP33_13400: preprotein translocase subunit SecG [K03075]
CBP33_16885: preprotein translocase subunit SecY [K03076]
CBP33_18255: preprotein translocase subunit YajC [K03210]
CBP33_15075: preprotein translocase subunit SecA [K03070; EC 7.4.2.8]
CBP33_04035: signal recognition particle-docking protein FtsY [K03110]
CBP33_04125: protein-export chaperone SecB [K03071]
CBP33_03610: signal recognition particle protein [K03106; EC 3.6.5.4]
CBP33_09925: hypothetical protein [K01114; EC 3.1.4.3]

Name of this pathway: Quorum sensing - Acidovorax carolinensis NA2
KEGG pathway acid02024
Class: Cellular Processes > Cellular community - prokaryotes
